Organism: Dioscorea dumetorum
Source: MapMan bin assignment (PLAZA 5.0)

Genes assigned to this bin (2):
- DDU412G0010
- DDU440G0107

MapMan bin: Protein homeostasis > proteolysis > serine-type peptidase activities > chloroplast Clp-type protease complex > adaptor component ClpS
Identifier: 19.4.2.9.6
Parent bin: Protein homeostasis > proteolysis > serine-type peptidase activities > chloroplast Clp-type protease complex
